# RNA processing > pre-mRNA splicing > spliceosome-associated non-snRNP factor activities

Organism: Lolium perenne
Source: MapMan bin assignment (PLAZA 5.0)

RNA processing > pre-mRNA splicing > spliceosome-associated non-snRNP factor activities > splicing factor (SR30/34) (1):
V3.Lp_chr1_0G13792

RNA processing > pre-mRNA splicing > spliceosome-associated non-snRNP factor activities > SMU splicing factor complex (3):
- V3.Lp_chr3_0G11612
- V3.Lp_chr3_0G16120
- V3.Lp_chr4_0G13128

RNA processing > pre-mRNA splicing > spliceosome-associated non-snRNP factor activities > splicing factor (SCL28/30/33) (2):
- V3.Lp_chr2_0G4232
- V3.Lp_chr4_0G13476

RNA processing > pre-mRNA splicing > spliceosome-associated non-snRNP factor activities > splicing factor (RS31/40/41) (2):
V3.Lp_chr4_0G28962, V3.Lp_chr6_0G1492

RNA processing > pre-mRNA splicing > spliceosome-associated non-snRNP factor activities > splicing factor (RSZ21/22) (2):
V3.Lp_chr6_0G18108 V3.Lp_chr7_0.1G1628

RNA processing > pre-mRNA splicing > spliceosome-associated non-snRNP factor activities > splicing factor (RSZ32/33) (4):
V3.Lp_chr5_0G370, V3.Lp_chr1_0G1488, V3.Lp_chr3_0G2600, V3.Lp_chr1_0G4424

RNA processing > pre-mRNA splicing > spliceosome-associated non-snRNP factor activities > splicing factor (NSR) (3):
V3.Lp_chr7_0.1G390, V3.Lp_chr7_0.1G4332, V3.Lp_chr7_0.1G880

RNA processing > pre-mRNA splicing > spliceosome-associated non-snRNP factor activities > splicing factor (PTB) (3):
V3.Lp_chr3_0G13254, V3.Lp_chr4_0G18872, V3.Lp_chr7_0.1G5552

RNA processing > pre-mRNA splicing > spliceosome-associated non-snRNP factor activities > splicing regulatory kinase (PRP4K) (2):
V3.Lp_chr4_0G7078, V3.Lp_chr5_0G744

RNA processing > pre-mRNA splicing > spliceosome-associated non-snRNP factor activities > splicing factor (SLU7) (2):
V3.Lp_chr7_0.1G7598, V3.Lp_chr7_0.1G7602

Identifier: 16.2.6
Parent bin: RNA processing > pre-mRNA splicing
Child terms with annotated genes: RNA processing > pre-mRNA splicing > spliceosome-associated non-snRNP factor activities > splicing factor (SR30/34) (1); RNA processing > pre-mRNA splicing > spliceosome-associated non-snRNP factor activities > SMU splicing factor complex (3); RNA processing > pre-mRNA splicing > spliceosome-associated non-snRNP factor activities > splicing factor (SCL28/30/33) (2); RNA processing > pre-mRNA splicing > spliceosome-associated non-snRNP factor activities > splicing factor (RS31/40/41) (2); RNA processing > pre-mRNA splicing > spliceosome-associated non-snRNP factor activities > splicing factor (RSZ21/22) (2); RNA processing > pre-mRNA splicing > spliceosome-associated non-snRNP factor activities > splicing factor (RSZ32/33) (4); RNA processing > pre-mRNA splicing > spliceosome-associated non-snRNP factor activities > splicing factor (NSR) (3); RNA processing > pre-mRNA splicing > spliceosome-associated non-snRNP factor activities > splicing factor (PTB) (3); RNA processing > pre-mRNA splicing > spliceosome-associated non-snRNP factor activities > splicing regulatory kinase (PRP4K) (2); RNA processing > pre-mRNA splicing > spliceosome-associated non-snRNP factor activities > splicing factor (SLU7) (2)
